Organism: Miscanthus sinensis
Source: MapMan bin assignment (PLAZA 5.0)

Genes assigned to this bin (2):
- Misin04G375400
- MisinT059600

MapMan bin: Cellular respiration > oxidative phosphorylation > ATP synthase complex > assembly > chaperone (ATP12)
Identifier: 2.4.6.3.3
Parent bin: Cellular respiration > oxidative phosphorylation > ATP synthase complex > assembly
